MapMan bin: Chromatin organisation > histone modifications > histone deacetylation > HD1 histone deacetylase family > HDA9-PWR deacetylation complex
Species: Cyanidioschyzon merolae
Database: MapMan bin assignment (Mercator4 X4, Ensembl Plants 39)
Identifier: 12.3.2.1.4
Parent bin: Chromatin organisation > histone modifications > histone deacetylation > HD1 histone deacetylase family
Child terms with annotated genes: Chromatin organisation > histone modifications > histone deacetylation > HD1 histone deacetylase family > HDA9-PWR deacetylation complex > PWR component (1)

Chromatin organisation > histone modifications > histone deacetylation > HD1 histone deacetylase family > HDA9-PWR deacetylation complex > PWR component (1):
CYME_CMS147C
